L-isoleucine biosynthesis in Dictyobacter aurantiacus

Class: Amino-acid biosynthesis. Proteins placed by automatic annotation (unreviewed entries).

Sub-pathway: L-isoleucine from 2-oxobutanoate
Step 1 of 4: acetolactate synthase (EC 2.2.1.6). Genes: ilvH (KDAU_37530, A0A401ZHV2), KDAU_37520 (A0A401ZHV6)
  2 pyruvate + H(+) = (2S)-2-acetolactate + CO2 [RHEA:25249]
Step 2 of 4: ketol-acid reductoisomerase (NADP(+)) (EC 1.1.1.86); ketol-acid reductoisomerase [NAD(P)(+)] (EC 1.1.1.383). Genes: ilvC (KDAU_35860, A0A401ZHA7), ilvC (KDAU_37540, A0A401ZHV4)
  (2R)-2,3-dihydroxy-3-methylbutanoate + NADP(+) = (2S)-2-acetolactate + NADPH + H(+) [RHEA:22068]
  (2R,3R)-2,3-dihydroxy-3-methylpentanoate + NADP(+) = (S)-2-ethyl-2-hydroxy-3-oxobutanoate + NADPH + H(+) [RHEA:13493]
Step 3 of 4: dihydroxy-acid dehydratase (EC 4.2.1.9). Genes: ilvD_1 (KDAU_56610, A0A401ZNA0)
  (2R,3R)-2,3-dihydroxy-3-methylpentanoate = (S)-3-methyl-2-oxopentanoate + H2O [RHEA:27694]
  (2R)-2,3-dihydroxy-3-methylbutanoate = 3-methyl-2-oxobutanoate + H2O [RHEA:24809]
Step 4 of 4: branched-chain-amino-acid transaminase (EC 2.6.1.42). Genes: ilvE (KDAU_18630, A0A401ZCC9)
  L-isoleucine + 2-oxoglutarate = (S)-3-methyl-2-oxopentanoate + L-glutamate [RHEA:24801]
  L-valine + 2-oxoglutarate = 3-methyl-2-oxobutanoate + L-glutamate [RHEA:24813]
  L-leucine + 2-oxoglutarate = 4-methyl-2-oxopentanoate + L-glutamate [RHEA:18321]
